AGORA2 Enterobacter asburiae LF7a: Purine catabolism
Organism: Enterobacter asburiae LF7a
11 reactions and 12 genes.

1. 5aizc decarboxylase (5AIZCDC), EC 4.1.1.21
   5-amino-1-(5-phospho-D-ribosyl)imidazole-4-carboxylate + H+ -> 5-amino-1-(5-phospho-D-ribosyl)imidazole + CO2  (cytosol)
   Genes: (g.27062.CDS.1899 and g.27062.CDS.1003) or g.27062.CDS.1899 or g.27062.CDS.1003

2. Adenosine Deaminase (ADA), EC 3.5.4.4
   Adenosine + H2O + H+ -> Inosine + Ammonium  (cytosol)
   Genes: g.27062.CDS.2662

3. Purine-Nucleoside Phosphorylase (Inosine) (PUNP5), EC 2.4.2.1, 2.4.2.15
   Inosine + phosphate <-> Hypoxanthine + alpha-D-Ribose 1-phosphate  (cytosol)
   Genes: (g.27062.CDS.3588 or g.27062.CDS.725) or g.27062.CDS.3077

4. Purine-Nucleoside Phosphorylase (Deoxyinosine) (PUNP6), EC 2.4.2.1, 2.4.2.4
   Deoxyinosine + phosphate <-> 2-Deoxy-D-ribose 1-phosphate + Hypoxanthine  (cytosol)
   Genes: (g.27062.CDS.725 or g.27062.CDS.3588) or g.27062.CDS.3077

5. Purine-Nucleoside Phosphorylase (Deoxyadenosine) (PUNP2), EC 2.4.2.1
   2-deoxyadenosine + phosphate <-> 2-Deoxy-D-ribose 1-phosphate + Adenine  (cytosol)
   Genes: (g.27062.CDS.725 or g.27062.CDS.3588) or g.27062.CDS.3077

6. Purine-Nucleoside Phosphorylase (Deoxyguanosine) (PUNP4), EC 2.4.2.1, 2.4.2.4
   Deoxyguanosine + phosphate <-> 2-Deoxy-D-ribose 1-phosphate + Guanine  (cytosol)
   Genes: (g.27062.CDS.725 or g.27062.CDS.3588) or g.27062.CDS.3077

7. Guanine Deaminase (GUAD), EC 3.5.4.3
   Guanine + H2O + H+ -> Ammonium + Xanthine  (cytosol)
   Genes: g.27062.CDS.1076 or g.27062.CDS.2662

8. Xanthine phosphoribosyltransferase, reversible (XPPTr), EC 2.4.2.22, 2.4.2.8
   Diphosphate + Xanthosine 5-phosphate <-> 5-Phospho-alpha-D-ribose 1-diphosphate + Xanthine  (cytosol)
   Genes: (g.27062.CDS.63 or g.27062.CDS.2908) or g.27062.CDS.777

9. Purine-Nucleoside Phosphorylase (Guanosine) (PUNP3), EC 2.4.2.1, 2.4.2.15
   Guanosine + phosphate <-> Guanine + alpha-D-Ribose 1-phosphate  (cytosol)
   Genes: (g.27062.CDS.725 or g.27062.CDS.3588) or g.27062.CDS.3077

10. adenosine hydrolase (ADNUC), EC 3.2.2.8
   Adenosine + H2O -> Adenine + D-ribose  (cytosol)
   Genes: g.27062.CDS.1607

11. 5-Nucleotidase (IMP) (NTD11), EC 3.1.3.5, 3.1.3.99
   H2O + IMP -> Inosine + phosphate  (cytosol)
   Genes: g.27062.CDS.1135